# Butanoate metabolism - Candidatus Uabimicrobium amorphum
KEGG pathway uam00650
Organism: Candidatus Uabimicrobium amorphum (Prokaryotes > Bacteria > Planctomycetota > Uabimicrobium)
Projected from a reference pathway through KEGG orthologs, so not all of it need apply to this organism.
Class: Metabolism > Carbohydrate metabolism

Reactions:
Acetyl-CoA <=> Acetoacetyl-CoA. 2 Acetyl-CoA <=> CoA + Acetoacetyl-CoA (R00238, EC 2.3.1.9). Catalysed by acetyl-CoA C-acetyltransferase: UABAM_06123, UABAM_01901, UABAM_04468.
Acetoacetate => Acetoacetyl-CoA. ATP + Acetoacetate + CoA <=> AMP + Diphosphate + Acetoacetyl-CoA (R01357, EC 6.2.1.16). Catalysed by acetoacetyl-CoA synthetase: UABAM_00678.
Succinate <=> Fumarate. Quinone + Succinate <=> Hydroquinone + Fumarate (R02164, EC 1.3.5.1). Catalysed by succinate dehydrogenase flavoprotein subunit: UABAM_02131; succinate dehydrogenase iron-sulfur subunit: UABAM_02130; succinate dehydrogenase cytochrome b subunit: UABAM_02132.
Pyruvate => (S)-2-Acetolactate. (S)-2-Acetolactate + CO2 <=> 2 Pyruvate (R00226, EC 2.2.1.6). Catalysed by acetolactate synthase I/II/III large subunit: UABAM_00603, UABAM_04189.
Pyruvate => Acetyl-CoA. 2 Reduced ferredoxin + Acetyl-CoA + CO2 + 2 H+ <=> 2 Oxidized ferredoxin + Pyruvate + CoA (R01196, EC 1.2.7.11). Catalysed by 2-oxoglutarate/2-oxoacid ferredoxin oxidoreductase subunit alpha: UABAM_00830; 2-oxoglutarate/2-oxoacid ferredoxin oxidoreductase subunit beta: UABAM_00829.
Butanal => Butanoyl-CoA. Butanal + CoA + NAD+ <=> Butanoyl-CoA + NADH + H+ (R01172, EC 1.2.1.10). Catalysed by acetaldehyde dehydrogenase (acetylating): UABAM_00108, UABAM_04096.
Butanoyl-CoA => Crotonoyl-CoA. Butanoyl-CoA + FAD <=> FADH2 + Crotonoyl-CoA (R01175, EC 1.3.8.1). Catalysed by butyryl-CoA dehydrogenase: UABAM_00228.
Crotonoyl-CoA <=> (S)-3-Hydroxybutanoyl-CoA. (S)-3-Hydroxybutanoyl-CoA <=> Crotonoyl-CoA + H2O (R03026, EC 4.2.1.150, 4.2.1.17). Catalysed by short-chain-enoyl-CoA hydratase: UABAM_00838; 3-hydroxyacyl-CoA dehydrogenase / enoyl-CoA hydratase / 3-hydroxybutyryl-CoA epimerase: UABAM_00045.
(S)-3-Hydroxybutanoyl-CoA <=> Acetoacetyl-CoA. (S)-3-Hydroxybutanoyl-CoA + NAD+ <=> Acetoacetyl-CoA + NADH + H+ (R01975, EC 1.1.1.35). Catalysed by 3-hydroxyacyl-CoA dehydrogenase / enoyl-CoA hydratase / 3-hydroxybutyryl-CoA epimerase: UABAM_00045; 3-hydroxyacyl-CoA dehydrogenase: UABAM_00270.
(S)-3-Hydroxybutanoyl-CoA <=> Acetoacetyl-CoA. (S)-3-Hydroxybutanoyl-CoA + NADP+ <=> Acetoacetyl-CoA + NADPH + H+ (R01976, EC 1.1.1.157). Catalysed by 3-hydroxybutyryl-CoA dehydrogenase: UABAM_01378, UABAM_01902.
(S)-3-Hydroxybutanoyl-CoA <=> (R)-3-Hydroxybutanoyl-CoA (R03276, EC 5.1.2.3). Catalysed by 3-hydroxyacyl-CoA dehydrogenase / enoyl-CoA hydratase / 3-hydroxybutyryl-CoA epimerase: UABAM_00045.
(R)-3-Hydroxybutanoyl-CoA <=> Poly-beta-hydroxybutyrate. n (R)-3-Hydroxybutanoyl-CoA <=> Poly-beta-hydroxybutyrate + n CoA (R04254, EC 2.3.1.304). Catalysed by poly[(R)-3-hydroxyalkanoate] polymerase subunit PhaC: UABAM_03788; poly[(R)-3-hydroxyalkanoate] polymerase subunit PhaE: UABAM_03787.
